# Chromatin organisation > post-translational histone modification > histone acetylation > NuA4 histone acetyltransferase complex > module shared with NuA4/SWR1 complexes > component YAF9

Organism: Zoysia japonica ssp. nagirizaki
Source: MapMan bin assignment (PLAZA 5.0)

Genes assigned to this bin (2):
- Zjn_sc00067.1.g02560.1.sm.mkhc
- Zjn_sc00200.1.g00300.1.sm.mkhc

Identifier: 12.3.1.1.5.2
Parent bin: Chromatin organisation > post-translational histone modification > histone acetylation > NuA4 histone acetyltransferase complex > module shared with NuA4/SWR1 complexes
